Tetrahydrofolate interconversion in Hydnomerulius pinastri MD-312

Class: One-carbon metabolism. Proteins placed by automatic annotation (unreviewed entries).

Member: glycine hydroxymethyltransferase (EC 2.1.2.1). Genes: HYDPIDRAFT_93018 (A0A0C9WDP3)
  (6R)-5,10-methylene-5,6,7,8-tetrahydrofolate + glycine + H2O = (6S)-5,6,7,8-tetrahydrofolate + L-serine [RHEA:15481]
